Organism: Lodderomyces elongisporus NRRL YB-4239. Proteins placed by automatic annotation (unreviewed entries).

Member. Genes: LELG_03823 (A5E2I6)
  ATP + H2O = ADP + phosphate + H(+) [RHEA:13065]

Pathway: polypeptide chain elongation (protein biosynthesis) in Lodderomyces elongisporus NRRL YB-4239.
